Secondary metabolism > phenolics > flavonoid biosynthesis > anthocyanidins > anthocyanidin reductase
Eucalyptus grandis, MapMan bin assignment (PLAZA 5.0)

Identifier: 9.2.2.10.3
Parent bin: Secondary metabolism > phenolics > flavonoid biosynthesis > anthocyanidins

Genes assigned to this bin (3):
- LOC104441153 (anthocyanidin reductase ((2S)-flavan-3-ol-forming))
- Eucgr.D00700
- LOC104441057 (anthocyanidin reductase ((2S)-flavan-3-ol-forming))
